Propanoate metabolism - Oncorhynchus clarkii lewisi (westslope cutthroat trout)
KEGG pathway ocla00640
Organism: Oncorhynchus clarkii lewisi (westslope cutthroat trout) (Eukaryotes > Animals > Fishes > other Teleostei)
The steps and any description are KEGG's general ones. This genome's genes are matched to them by orthology.
Class: Metabolism > Carbohydrate metabolism

[Propanoyl-CoA metabolism, propanoyl-CoA => succinyl-CoA (module M00741, complete in this genome)]
1) Propanoyl-CoA => (S)-Methylmalonyl-CoA. ATP + Propanoyl-CoA + HCO3- <=> ADP + Orthophosphate + (S)-Methylmalonyl-CoA (R01859, EC 6.4.1.3). Catalysed by propionyl-CoA carboxylase alpha subunit: 139402508, 139402519; propionyl-CoA carboxylase beta subunit: 139373098, 139402455, 139402468.
2) (S)-Methylmalonyl-CoA <=> (R)-Methylmalonyl-CoA. (R)-Methylmalonyl-CoA <=> (S)-Methylmalonyl-CoA (R02765, EC 5.1.99.1). Catalysed by methylmalonyl-CoA/ethylmalonyl-CoA epimerase: 139384394, 139411400.
3) (R)-Methylmalonyl-CoA <=> Succinyl-CoA (R00833, EC 5.4.99.2). Catalysed by methylmalonyl-CoA mutase: 139415368.

[Malonate semialdehyde pathway, propanoyl-CoA => acetyl-CoA (module M00013, partly present)]
1) Propanoyl-CoA <=> Propenoyl-CoA. Electron-transferring flavoprotein + Propanoyl-CoA <=> Reduced electron-transferring flavoprotein + Propenoyl-CoA (R04432, EC 1.3.8.1). Catalysed by butyryl-CoA dehydrogenase: 139400758, 139408510. Alternatively: Propanoyl-CoA + Oxygen <=> Propenoyl-CoA + Hydrogen peroxide (R12356, EC 1.3.3.6). Catalysed by acyl-CoA oxidase: acox1 (139370460), acox3 (139378835), 139424660.
2) Propenoyl-CoA <=> 3-Hydroxypropionyl-CoA. 3-Hydroxypropionyl-CoA <=> Propenoyl-CoA + H2O (R03045, EC 4.2.1.17). Catalysed by enoyl-CoA hydratase: echs1 (139409179); enoyl-CoA hydratase / 3-hydroxyacyl-CoA dehydrogenase / 3,2-trans-enoyl-CoA isomerase: ehhadh (139381011); enoyl-CoA hydratase / long-chain 3-hydroxyacyl-CoA dehydrogenase: hadhab (139374992), 139383901.
3) 3-Hydroxypropionyl-CoA => 3-Hydroxypropanoate. 3-Hydroxypropanoate + CoA <=> 3-Hydroxypropionyl-CoA + H2O (R03158, EC 3.1.2.4). Catalysed by 3-hydroxyisobutyryl-CoA hydrolase: hibch (139380061), 139396628.
4) 3-Hydroxypropanoate <=> 3-Oxopropanoate. Reaction R01608. No gene is listed for this step.
5) 3-Oxopropanoate => Acetyl-CoA. 3-Oxopropanoate + CoA + NAD+ <=> Acetyl-CoA + CO2 + NADH + H+ (R00705, EC 1.2.1.18, 1.2.1.27). Catalysed by malonate-semialdehyde dehydrogenase (acetylating) / methylmalonate-semialdehyde dehydrogenase: 139375222, 139407300, 139415348. Alternatively: 3-Oxopropanoate + CoA + NADP+ <=> Acetyl-CoA + CO2 + NADPH + H+ (R00706, EC 1.2.1.18). Catalysed by malonate-semialdehyde dehydrogenase (acetylating) / methylmalonate-semialdehyde dehydrogenase: 139375222, 139407300, 139415348.

[Further reactions]
  Propanoyl-CoA <=> Propionyladenylate. Propionyladenylate + CoA <=> AMP + Propanoyl-CoA (R00926, EC 6.2.1.1, 6.2.1.17). Catalysed by acetyl-CoA synthetase: 139368709, 139375783, 139387267, 139396597, acss1 (139410586), 139416362; propionyl-CoA synthetase: acss3 (139393172).
  Propionyladenylate <=> Propanoate. ATP + Propanoate <=> Diphosphate + Propionyladenylate (R01354, EC 6.2.1.1, 6.2.1.17). Catalysed by acetyl-CoA synthetase: 139368709, 139375783, 139387267, 139396597, acss1, 139416362; propionyl-CoA synthetase: acss3.
  Thiamin diphosphate + 2-Oxobutanoate => 2-(alpha-Hydroxypropyl)thiamine diphosphate. 2-Oxobutanoate + Thiamin diphosphate <=> 2-(alpha-Hydroxypropyl)thiamine diphosphate + CO2 (R10996, EC 1.2.4.4). Catalysed by 2-oxoisovalerate dehydrogenase E1 component subunit alpha: bckdha (139383119); 2-oxoisovalerate dehydrogenase E1 component subunit beta: 139367080, 139394645.
  2-(alpha-Hydroxypropyl)thiamine diphosphate + Enzyme N6-(lipoyl)lysine <=> Enzyme N6-(S-propyldihydrolipoyl)lysine + Thiamin diphosphate (R10997, EC 1.2.4.4). Catalysed by 2-oxoisovalerate dehydrogenase E1 component subunit alpha: bckdha; 2-oxoisovalerate dehydrogenase E1 component subunit beta: 139367080, 139394645.
  Enzyme N6-(S-propyldihydrolipoyl)lysine => Enzyme N6-(dihydrolipoyl)lysine + Propanoyl-CoA. Propanoyl-CoA + Enzyme N6-(dihydrolipoyl)lysine <=> CoA + Enzyme N6-(S-propyldihydrolipoyl)lysine (R10998, EC 2.3.1.168). Catalysed by 2-oxoisovalerate dehydrogenase E2 component (dihydrolipoyl transacylase): 139367055, 139409041.
  Enzyme N6-(dihydrolipoyl)lysine => Enzyme N6-(lipoyl)lysine. Enzyme N6-(dihydrolipoyl)lysine + NAD+ <=> Enzyme N6-(lipoyl)lysine + NADH + H+ (R07618, EC 1.8.1.4). Catalysed by dihydrolipoyl dehydrogenase: 139369694, 139406459.
  beta-Alanine <=> 3-Oxopropanoate. beta-Alanine + 2-Oxoglutarate <=> 3-Oxopropanoate + L-Glutamate (R00908, EC 2.6.1.19). Catalysed by 4-aminobutyrate aminotransferase / (S)-3-amino-2-methylpropionate transaminase: 139421718, abat (139421733), 139424433.
  Acetyl-CoA => Malonyl-CoA. ATP + Acetyl-CoA + HCO3- <=> ADP + Orthophosphate + Malonyl-CoA (R00742, EC 6.4.1.2). Catalysed by acetyl-CoA carboxylase / biotin carboxylase 2: 139389766, acacb (139410680); acetyl-CoA carboxylase / biotin carboxylase 1: 139418458, acaca (139422947).
  Malonyl-CoA => Acetyl-CoA. Malonyl-CoA <=> Acetyl-CoA + CO2 (R00233, EC 4.1.1.9). Catalysed by malonyl-CoA decarboxylase: 139371089, 139392891.
  (S)-Methylmalonyl-CoA => Propanoyl-CoA. (S)-Methylmalonyl-CoA <=> Propanoyl-CoA + CO2 (R00923, EC 4.1.1.-). Catalysed by ethylmalonyl-CoA/methylmalonyl-CoA decarboxylase: 139394315, 139405571, 139405615, 139405623.
  (S)-Methylmalonate semialdehyde => Propanoyl-CoA. (S)-Methylmalonate semialdehyde + CoA + NAD+ <=> Propanoyl-CoA + CO2 + NADH + H+ (R00935, EC 1.2.1.27). Catalysed by malonate-semialdehyde dehydrogenase (acetylating) / methylmalonate-semialdehyde dehydrogenase: 139375222, 139407300, 139415348.
  Succinate <=> Succinyl-CoA. GTP + Succinate + CoA <=> GDP + Orthophosphate + Succinyl-CoA (R00432, EC 6.2.1.4). Catalysed by succinyl-CoA synthetase alpha subunit: 139374911, 139418795; succinyl-CoA synthetase beta subunit: 139371219, 139380769, 139402031, 139413405.
  2-Hydroxybutanoic acid <=> 2-Oxobutanoate. 2-Hydroxybutanoic acid + NAD+ <=> 2-Oxobutanoate + NADH + H+ (R01000, EC 1.1.1.27). Catalysed by L-lactate dehydrogenase: ldha (139367859), 139375658, 139378755, 139393291, 139408635, 139409018.

[Modules complete in this genome]
  Propanoyl-CoA metabolism, propanoyl-CoA => succinyl-CoA (M00741)
